Pseudomonas canadensis S2_P1_E7
===============================

Carbohydrate-active enzymes of this genome, by CAZy family (locus or protein name [GenBank protein]).
Taxonomy ID: 915099
Lineage: cellular organisms; Bacteria; Pseudomonadati; Pseudomonadota; Gammaproteobacteria; Pseudomonadales; Pseudomonadaceae; Pseudomonas
Glycoside Hydrolases (GH) in 39 proteins; GlycosylTransferases (GT) in 45 proteins; Polysaccharide Lyases (PL) in 2 proteins; Carbohydrate Esterases (CE) in 4 proteins; Carbohydrate-Binding Modules (CBM) in 7 proteins

GH3 (2): V6L78_26195 (NagZ) [WWL83357.1]; V6L78_27380 (BglX) [WWL83578.1]
GH8 (1): V6L78_01855 (BcsZ) [WWL84673.1]
GH13 (5): V6L78_18215 (TreS) [WWL81849.1]; V6L78_18005 [WWL81810.1]; V6L78_20610 [WWL82308.1]; V6L78_20605 (TreS) [WWL82307.1]; V6L78_09255 (TreC) [WWL86059.1]
GH15 (1): V6L78_23585 [WWL82883.1]
GH17 (1): V6L78_25090 [WWL83145.1]
GH17+GT2 (1): V6L78_28400 [WWL83770.1]
GH19 (4): V6L78_28075 [WWL83709.1]; V6L78_19660 [WWL82123.1]; V6L78_28770 [WWL83842.1]; V6L78_26690 [WWL83446.1]
GH23 (4): V6L78_11475 [WWL86475.1]; V6L78_09275 (MltF) [WWL86063.1]; V6L78_26265 [WWL83371.1]; V6L78_25650 [WWL83254.1]
GH23+CBM50+CBM50 (1): V6L78_21230 [WWL82427.1]
GH24 (1): V6L78_13115 [WWL86790.1]
GH25 (1): V6L78_16130 [WWL81452.1]
GH39 (1): V6L78_23665 [WWL82898.1]
GH50 (1): V6L78_27725 [WWL83643.1]
GH73 (1): V6L78_12295 (FlgJ) [WWL86632.1]
GH77 (1): V6L78_18010 (MalQ) [WWL81811.1]
GH102 (1): V6L78_05460 [WWL85357.1]
GH103 (2): V6L78_07125 (MltB) [WWL85666.1]; V6L78_07160 [WWL85671.1]
GH186 (2): V6L78_01500 [WWL84606.1]; V6L78_28655 [WWL83820.1]
GHnc (4): V6L78_16865 [WWL81594.1]; V6L78_24350 [WWL83016.1]; V6L78_23115 [WWL82791.1]; V6L78_26725 [WWL83453.1]
GT2 (11): V6L78_02530 (PgaC) [WWL84798.1]; V6L78_24090 [WWL82975.1]; V6L78_29660 (Alg8) [WWL84014.1]; V6L78_17975 [WWL81804.1]; V6L78_23645 [WWL82894.1]; V6L78_01495 (MdoH) [WWL84605.1]; V6L78_18800 (ArnC) [WWL81961.1]; V6L78_00985 [WWL84505.1]; V6L78_25795 [WWL83282.1]; V6L78_11795 [WWL86538.1]; V6L78_01195 [WWL84547.1]
GT4 (11): V6L78_23675 [WWL82900.1]; V6L78_00990 [WWL84506.1]; V6L78_23660 [WWL82897.1]; V6L78_24095 [WWL82976.1]; V6L78_25815 [WWL83286.1]; V6L78_24085 [WWL82974.1]; V6L78_01040 [WWL84516.1]; V6L78_23670 [WWL82899.1]; V6L78_11765 [WWL86532.1]; V6L78_08700 [WWL85957.1]; V6L78_11770 [WWL86533.1]
GT4+GT4+GT4 (1): V6L78_11750 [WWL86529.1]
GT5 (1): V6L78_18020 (GlgA) [WWL81813.1]
GT9 (2): V6L78_01045 (WaaC) [WWL84517.1]; V6L78_01050 (WaaF) [WWL84518.1]
GT19 (1): V6L78_27965 (LpxB) [WWL83689.1]
GT28 (1): V6L78_29875 (MurG) [WWL84056.1]
GT30 (1): V6L78_00935 (WaaA) [WWL84495.1]
GT35 (1): V6L78_01615 [WWL84627.1]
GT51 (5): V6L78_05135 (MtgA) [WWL85294.1]; V6L78_03425 (PbpC) [WWL84970.1]; V6L78_01335 [WWL84573.1]; V6L78_08395 (MrcB) [WWL85902.1]; V6L78_00255 (PbpC) [WWL84365.1]
GT83 (2): V6L78_14585 (ArnT) [WWL87061.1]; V6L78_18785 (ArnT) [WWL81958.1]
GT104 (1): V6L78_25530 (EarP) [WWL83231.1]
GT119 (2): V6L78_29880 (FtsW) [WWL84057.1]; V6L78_07120 (RodA) [WWL87293.1]
GT121 (1): V6L78_00980 [WWL84504.1]
GTnc (3): V6L78_11775 [WWL86534.1]; V6L78_20680 [WWL82321.1]; V6L78_02320 (fragment) [WWL84758.1]
PL5 (1): V6L78_29690 [WWL84019.1]
PL7 (1): V6L78_05525 [WWL85370.1]
CE4 (1): V6L78_12770 (PuuE) [WWL86722.1]
CE4+GH153 (1): V6L78_02535 (PgaB) [WWL84799.1]
CE9 (1): V6L78_09310 (NagA) [WWL86068.1]
CE11 (1): V6L78_29845 (LpxC) [WWL84050.1]
CBM48+GH13 (3): V6L78_17995 (GlgX) [WWL81808.1]; V6L78_18015 (TreZ) [WWL81812.1]; V6L78_20600 (GlgB) [WWL82306.1]
CBM50 (3): V6L78_00800 [WWL84469.1]; V6L78_02035 (LysM) [WWL84705.1]; V6L78_27880 [WWL83674.1]